Phosphatidylinositol phosphate biosynthesis in Pardalotus punctatus

Class: Phospholipid metabolism. Proteins placed by automatic annotation (unreviewed entries).

Member: phosphatidylinositol-4,5-bisphosphate 3-kinase (EC 2.7.1.153); phosphatidylinositol 3-kinase (EC 2.7.1.137). Genes: Pik3cd (PARPUN_R03313, A0A7L3IIR7)
  a 1,2-diacyl-sn-glycero-3-phospho-(1D-myo-inositol-4,5-bisphosphate) + ATP = a 1,2-diacyl-sn-glycero-3-phospho-(1D-myo-inositol-3,4,5-trisphosphate) + ADP + H(+) [RHEA:21292]
  a 1,2-diacyl-sn-glycero-3-phospho-(1D-myo-inositol) + ATP = a 1,2-diacyl-sn-glycero-3-phospho-(1D-myo-inositol-3-phosphate) + ADP + H(+) [RHEA:12709]
  1-octadecanoyl-2-(5Z,8Z,11Z,14Z)-eicosatetraenoyl-sn-glycero-3-phospho-1D-myo-inositol 4,5-bisphosphate + ATP = 1-octadecanoyl-2-(5Z,8Z,11Z,14Z-eicosatetraenoyl)-sn-glycero-3-phospho-(1D-myo-inositol 3,4,5-triphosphate) + ADP + H(+) [RHEA:43396]
Member: phosphatidylinositol-4,5-bisphosphate 3-kinase (EC 2.7.1.153); non-specific serine/threonine protein kinase (EC 2.7.11.1); phosphatidylinositol 3-kinase (EC 2.7.1.137); phosphatidylinositol-4-phosphate 3-kinase (EC 2.7.1.154). Genes: Pik3cg (PARPUN_R07183, A0A7L3I1G1)
  a 1,2-diacyl-sn-glycero-3-phospho-(1D-myo-inositol-4,5-bisphosphate) + ATP = a 1,2-diacyl-sn-glycero-3-phospho-(1D-myo-inositol-3,4,5-trisphosphate) + ADP + H(+) [RHEA:21292]
  L-seryl-[protein] + ATP = O-phospho-L-seryl-[protein] + ADP + H(+) [RHEA:17989]
  a 1,2-diacyl-sn-glycero-3-phospho-(1D-myo-inositol) + ATP = a 1,2-diacyl-sn-glycero-3-phospho-(1D-myo-inositol-3-phosphate) + ADP + H(+) [RHEA:12709]
  a 1,2-diacyl-sn-glycero-3-phospho-(1D-myo-inositol 4-phosphate) + ATP = a 1,2-diacyl-sn-glycero-3-phospho-(1D-myo-inositol-3,4-bisphosphate) + ADP + H(+) [RHEA:18373]
